# Glycine, serine and threonine metabolism - Candidatus Marifrigoribacter sp. Uisw_064
KEGG pathway maui00260
Organism: Candidatus Marifrigoribacter sp. Uisw_064 (Prokaryotes > Bacteria > Bacteroidota > Marifrigoribacter)
Derived from the reference map by orthology, which does not show that the pathway is active here.
Only part of this genome's gene assignments is listed here.
Class: Metabolism > Amino acid metabolism

Serine is derived from 3-phospho-D-glycerate, an intermediate of glycolysis, and glycine is derived from serine. Threonine is an essential amino acid, which animals cannot synthesize. In bacteria and plants, threonine is derived from aspartate.

## Glycine cleavage system (module M00621, partly present)
Step 1: Glycine + Lipoylprotein => [Protein]-S8-aminomethyldihydrolipoyllysine + CO2. Reaction R03425.
Step 2: [Protein]-S8-aminomethyldihydrolipoyllysine + Tetrahydrofolate <=> Dihydrolipoylprotein + 5,10-Methylenetetrahydrofolate + Ammonia (R04125, EC 2.1.2.10). Catalysed by glycine cleavage system T protein (aminomethyltransferase): gcvT (ABXT64_11580).
Step 3: Dihydrolipoylprotein => Lipoylprotein. Dihydrolipoylprotein + NAD+ <=> Lipoylprotein + NADH + H+ (R03815, EC 1.8.1.4). Catalysed by dihydrolipoyl dehydrogenase: lpdA (ABXT64_02130), lpdA (ABXT64_10510).
Step 4: From the substrate of step 2: Glycine + Tetrahydrofolate => Ammonia + 5,10-Methylenetetrahydrofolate. Glycine + Tetrahydrofolate + NAD+ <=> 5,10-Methylenetetrahydrofolate + Ammonia + CO2 + NADH + H+ (R01221, EC 1.4.1.27). Catalysed by dihydrolipoyl dehydrogenase: lpdA; glycine cleavage system T protein (aminomethyltransferase): gcvT.
